D-alanine biosynthesis in Fuscibacter oryzae

Class: Amino-acid biosynthesis. Proteins placed by automatic annotation (unreviewed entries).

Sub-pathway: D-alanine from L-alanine
Step 1 of 1: alanine racemase (EC 5.1.1.1). Genes: alr (JI744_06285, A0A8J7MPN9)
  L-alanine = D-alanine [RHEA:20249]
